Vasopressin-regulated water reabsorption - Peromyscus leucopus (white-footed mouse)
KEGG pathway pleu04962
Organism: Peromyscus leucopus (white-footed mouse) (Eukaryotes > Animals > Mammals > Rodents)
Genes are placed on KEGG's reference pathway by orthology. The organism may not use every step.
Class: Organismal Systems > Excretory system

In the kidney, the antidiuretic hormone vasopressin (AVP) is a critical regulator of water homeostasis by controlling the water movement from lumen to the interstitium for water reabsorption and adjusting the urinary water excretion. In normal physiology, AVP is secreted into the circulation by the posterior pituitary gland, in response to an increase in serum osmolality or a decrease in effective circulating volume. When reaching the kidney, AVP binds to V2 receptors on the basolateral surface of the collecting duct epithelium, triggering a G-protein-linked signaling cascade, which leads to water channel aquaporin-2 (AQP2) vesicle insertion into the apical plasma membrane. This results in higher water permeability in the collecting duct and, driven by an osmotic gradient, pro-urinary water then passes the membrane through AQP2 and leaves the cell on the basolateral side via AQP3 and AQP4 water channels, which are constitutively expressed on the basolateral side of these cells. When isotonicity is restored, reduced blood AVP levels results in AQP2 internalization, leaving the apical membrane watertight again.

[Interactions and regulation (reference wiring, genes placed by orthology)]
Vamp2 binds Stx4.
Avp activates Avpr2.
Avpr2 activates 114682025 [GNAS]/114682029 [GNAS].
114682025 [GNAS]/114682029 [GNAS] activates Adcy6/Adcy3/Adcy9.
Adcy6/Adcy3/Adcy9 activates 3',5'-Cyclic AMP.
3',5'-Cyclic AMP activates Prkaca/Prkacb.
Prkaca/Prkacb activates Arhgdia/Arhgdib/Arhgdig and Creb1 group (Creb1, Creb3l3, Creb3l2, Creb3l1, Creb3, Creb3l4, Creb5).
Prkaca/Prkacb activates Aqp2 by phosphorylation.
Creb1 group induces expression of Aqp2.

[Genes]
Arhgdia (114680617): rho GDP-dissociation inhibitor 1 [K12462]
Dynll1 (114681317): dynein light chain 1, cytoplasmic [K10418]
Rab5b (114681738): ras-related protein Rab-5B [K07888]
114682025: neuroendocrine secretory protein 55-like [K04632]
114682029: guanine nucleotide-binding protein G(s) subunit alpha isoform X1 [K04632]
Rab5c (114682792): ras-related protein Rab-5C [K07889]
Prkaca (114684152): cAMP-dependent protein kinase catalytic subunit alpha isoform X1 [K04345; EC 2.7.11.11]
Rab11b (114685319): ras-related protein Rab-11B [K07905]
Creb3l3 (114688126): cyclic AMP-responsive element-binding protein 3-like protein 3 isoform X1 [K09048]
Creb5 (114689726): cyclic AMP-responsive element-binding protein 5 isoform X1 [K09047]
Creb3l2 (114691010): cyclic AMP-responsive element-binding protein 3-like protein 2 [K09048]
Rab11a (114691460): ras-related protein Rab-11A isoform X2 [K07904]
Dctn5 (114692208): dynactin subunit 5 [K10427]
Vamp2 (114693156): vesicle-associated membrane protein 2 [K13504]
Dync1i1 (114693454): cytoplasmic dynein 1 intermediate chain 1 isoform X1 [K10415]
Dctn1 (114694414): dynactin subunit 1 isoform X1 [K04648]
Arhgdib (114695030): rho GDP-dissociation inhibitor 2 [K12462]
Aqp2 (114696594): aquaporin-2 isoform X2 [K09865]
Adcy3 (114697107): adenylate cyclase type 3 isoform X1 [K08043; EC 4.6.1.1]
Prkacb (114698264): cAMP-dependent protein kinase catalytic subunit beta isoform X1 [K04345; EC 2.7.11.11]
Dctn6 (114698491): dynactin subunit 6 [K10428]
Dynll2 (114699255): dynein light chain 2, cytoplasmic [K10418]
Avp (114699463): LOW QUALITY PROTEIN: vasopressin-neurophysin 2-copeptin [K05242]
Creb3l1 (114699702): cyclic AMP-responsive element-binding protein 3-like protein 1 [K09048]
Nsf (114702272): vesicle-fusing ATPase isoform X1 [K06027; EC 3.6.4.6]
Dync1h1 (114703085): cytoplasmic dynein 1 heavy chain 1 [K10413]
Creb3 (114703207): cyclic AMP-responsive element-binding protein 3 [K09048]
Aqp3 (114703251): aquaporin-3 [K09876]
Dync1li2 (114703542): cytoplasmic dynein 1 light intermediate chain 2 isoform X1 [K10416]
Stx4 (114704392): syntaxin-4 isoform X1 [K13502]
Dync1i2 (114704487): cytoplasmic dynein 1 intermediate chain 2 isoform X1 [K10415]
Dctn2 (114704802): dynactin subunit 2 isoform X1 [K10424]
Creb1 (114705057): cyclic AMP-responsive element-binding protein 1 isoform X1 [K05870]
Avpr2 (114706212): vasopressin V2 receptor [K04228]
114706805: dynactin 6 [K10428]
Dctn4 (114707372): dynactin subunit 4 isoform X1 [K10426]
Rab5a (114707466): ras-related protein Rab-5A [K07887]
114707645: dynein light chain LC8-type [K10418]
Creb3l4 (114707907): cyclic AMP-responsive element-binding protein 3-like protein 4 [K09048]
Dync2h1 (114708008): cytoplasmic dynein 2 heavy chain 1 isoform X1 [K10414]
114708089: dynein light chain LC8-type [K10418]
Adcy6 (114708522): adenylate cyclase type 6 isoform X1 [K08046; EC 4.6.1.1]
Aqp4 (114708621): aquaporin-4 isoform X1 [K09866]
Dync2li1 (114708976): cytoplasmic dynein 2 light intermediate chain 1 [K10417]
Dync1li1 (114709247): cytoplasmic dynein 1 light intermediate chain 1 [K10416]
Arhgdig (114709468): rho GDP-dissociation inhibitor 3 [K12462]
Adcy9 (114710615): adenylate cyclase type 9 isoform X1 [K08049; EC 4.6.1.1]

[Compounds on the reference map, across all species]
H2O; 3',5'-Cyclic AMP

[Related pathways]
Endocytosis; Tight junction
